purine deoxyribonucleosides salvage

Organism: Brassica rapa FPsc
Source: Brapa_fpscCyc enzyme list, placed on PMN pathways by enzyme name (computationally predicted pathway/genome database)

Identifier: PWY-7224
Pathway class: Metabolic Clusters; Purine Nucleotide Salvage
Evidence in the reference record: experimental

Summary (from the reference record of this pathway):
General Background Deoxyribonucleotides are synthesised de novo at the diphosphate level through reduction of the 2’-hydroxyl group of the corresponding ribonucleotides (see adenosine deoxyribonucleotides de novo biosynthesis II and guanosine deoxyribonucleotides de novo biosynthesis II). This reduction is mediated by the key enzyme ribonucleoside-diphosphate reductase. The de novo synthesis of ribonucleotides is very expensive, and organisms have adapted to salvage potential precursors from their environment. Since nucleotides can not be imported into the cell due to the negative charge of the phosphate groups, salvage is limited to free bases and nucleosides. Salvage is very important for many types of organisms and cells. It has been shown that in quiescent or terminally differentiated mammalian cells, resting in the G0 phase, ribonucleotide reductase is not produced due to a block during transcription and the cells rely on salvage for deoxyribonucleotides for DNA repair [PMID 3044582, 1696835]. Similarly, the salvage pathway is the sole provider of deoxyribonucleotides to be used in DNA repair or mitochondrial DNA replication in G1 cells. The deoxyribonucleosides enter through the cell membrane by facilitated diffusion via a low affinity, high capacity, non-concentrative nucleoside carrier protein with a wide specificity, possessed by almost all animal cells [PMID 3048401]. The next step in the salvage pathway is the phosphorylation of the nucleosides to monophosphates. Once phosphorylation occurs, the nucleotides are trapped intracellularly due to their negative charge. About This Pathway The salvage of purine deoxynucleosides to deoxynucleotides is common, but not universal. For example, the yeast Saccharomyces cerevisiae does not have the enzymes that phosphorylate purine deoxynucleosides to deoxynucleoside monophopsphates, and thus is not able to utilize this salvage pathway. Mammalian cells contain four principal nucleoside kinase salvage enzymes, namely deoxycytidine kinase (DCK, EC 2.7.1.74), thymidine kinases 1 and 2 (TK1 and TK2, EC 2.7.1.21), and deoxyguanosine kinase (DGUOK, EC 2.7.1.113). In addition, adenosine kinase (ADK, EC 2.7.1.20) should also be considered a deoxyribonucleoside salvage enzyme, because it is can phosphorylate 2'-deoxyadenosine, although with much lower efficiency that the other enzymes [PMID 7494863]. The phosphorylation of purine deoxyribonucleosides in mammalian cells is mediated predominantly by two of these enzymes, the cytosolic deoxycytidine kinase (DCK) and the mitochondrial deoxyguanosine kinase (DGUOK). The mitochondrial deoxyguanosine kinase is responsible for phosphorylation of purine deoxyribonucleosides in the mitochondrial matrix. It phosphorylate 2'-deoxyguanosine and 2'-deoxyinosine with high affinity (Km < 25 μM) and 2'-deoxyadenosine with lower affinity (Km > 60 μM) [PMID 6295492]. Despite of its name, deoxycytidine kinase catalyzes the phosphorylation of not only 2'-deoxycytidine but also 2'-deoxyadenosine and 2'-deoxyguanosine [PMID 3030413, 7494863]. The enzyme can utilize either ATP or UTP as phosphoryl donors, and based on comparison of in vitro kinetic data of cytarabine phosphorylation by both compounds it has been suggested that UTP is the in vivo relevant donor [PMID 2021937, 1406603]. While there do not appear to exist dedicated enzymes that catalyze the phosphorylation of deoxyribonucleoside 5'-monophosphates to the diphosphate form, the enzymes that catalyze the phosphorylation of ribonucleoside monophosphates, namely adenylate kinase (EC 2.7.4.3) and guanylate kinase (EC 2.7.4.8), appear to also catalyze the reaction with the deoxynucleotides in all species studied so far [PMID 11008000]. Once the diphosphate forms are generated, they are phosphorylated to the triphosphate forms by the broad-substrate range nucleoside-diphosphate kinase (EC 2.7.4.6) [PMID 1659321, 12009894].

Reaction steps:
1. 2'-deoxyadenosine + ATP => H+ + dAMP + ADP (EC 2.7.1.74, 2.7.1.76, 2.7.1.145; DEOXYADENOSINE-KINASE-RXN)
   enzyme: 2'-deoxyadenosine kinase, encoded by Brara.G03097, Brara.B02889, Brara.B01994
2. ATP + dAMP => ADP + dADP (EC 2.7.4.13, 2.7.4.11; DEOXYADENYLATE-KINASE-RXN)
   no enzyme is linked to this step in the database
3. ATP + dADP => ADP + dATP (EC 2.7.4.6; DADPKIN-RXN)
   no enzyme is linked to this step in the database
4. 2'-deoxyguanosine + ATP => H+ + dGMP + ADP (EC 2.7.1.74, 2.7.1.113, 2.7.1.145; DEOXYGUANOSINE-KINASE-RXN)
   enzyme: 2'-deoxyguanosine kinase, encoded by Brara.G03097, Brara.B02889, Brara.B01994
5. ATP + dGMP <=> ADP + dGDP (EC 2.7.4.13, 2.7.4.12; GMKALT-RXN)
   enzyme: deoxyguanylate kinase, encoded by Brara.J01320
6. ATP + dGDP => ADP + dGTP (EC 2.7.4.6; DGDPKIN-RXN)
   no enzyme is linked to this step in the database

Genes (4): Brara.G03097, Brara.B02889, Brara.B01994, Brara.J01320
